Organism: Erwinia piriflorinigrans CFBP 5888. Proteins placed by automatic annotation (unreviewed entries).

Sub-pathway: lipid IV(A) from (3R)-3-hydroxytetradecanoyl-[acyl-carrier-protein] and UDP-N-acetyl-alpha-D-glucosamine
Step 1 of 6: acyl-[acyl-carrier-protein]--UDP-N-acetylglucosamine O-acyltransferase (EC 2.3.1.129). Genes: lpxA (EPIR_2798, V5ZB66)
  a (3R)-hydroxyacyl-[ACP] + UDP-N-acetyl-alpha-D-glucosamine = a UDP-3-O-[(3R)-3-hydroxyacyl]-N-acetyl-alpha-D-glucosamine + holo-[ACP] [RHEA:67812]
Step 2 of 6: UDP-3-O-acyl-N-acetylglucosamine deacetylase (EC 3.5.1.108). Genes: lpxC (EPIR_2923, V5ZBJ3)
  a UDP-3-O-[(3R)-3-hydroxyacyl]-N-acetyl-alpha-D-glucosamine + H2O = a UDP-3-O-[(3R)-3-hydroxyacyl]-alpha-D-glucosamine + acetate [RHEA:67816]
Step 3 of 6: UDP-3-O-(3-hydroxymyristoyl)glucosamine N-acyltransferase (EC 2.3.1.191). Genes: lpxD (EPIR_2800, V5Z9X4)
  a UDP-3-O-[(3R)-3-hydroxyacyl]-alpha-D-glucosamine + a (3R)-hydroxyacyl-[ACP] = a UDP-2-N,3-O-bis[(3R)-3-hydroxyacyl]-alpha-D-glucosamine + holo-[ACP] + H(+) [RHEA:53836]
  UDP-3-O-[(3R)-3-hydroxytetradecanoyl]-alpha-D-glucosamine + (3R)-hydroxytetradecanoyl-[ACP] = UDP-2-N,3-O-bis[(3R)-3-hydroxytetradecanoyl]-alpha-D-glucosamine + holo-[ACP] + H(+) [RHEA:17817]
Step 4 of 6: UDP-2,3-diacylglucosamine diphosphatase (EC 3.6.1.54). Genes: ybbF (EPIR_1116, V5Z5A0)
  UDP-2-N,3-O-bis[(3R)-3-hydroxytetradecanoyl]-alpha-D-glucosamine + H2O = 2-N,3-O-bis[(3R)-3-hydroxytetradecanoyl]-alpha-D-glucosaminyl 1-phosphate + UMP + 2 H(+) [RHEA:25213]
Step 5 of 6: lipid-A-disaccharide synthase (EC 2.4.1.182). Genes: lpxB (EPIR_2797, V5ZA97)
  a lipid X + a UDP-2-N,3-O-bis[(3R)-3-hydroxyacyl]-alpha-D-glucosamine = a lipid A disaccharide + UDP + H(+) [RHEA:67828]
  2-N,3-O-bis[(3R)-3-hydroxytetradecanoyl]-alpha-D-glucosaminyl 1-phosphate + UDP-2-N,3-O-bis[(3R)-3-hydroxytetradecanoyl]-alpha-D-glucosamine = lipid A disaccharide (E. coli) + UDP + H(+) [RHEA:22668]
Step 6 of 6: tetraacyldisaccharide 4'-kinase (EC 2.7.1.130). Genes: lpxK (EPIR_1452, V5Z7A6)
  a lipid A disaccharide + ATP = a lipid IVA + ADP + H(+) [RHEA:67840]

Pathway: lipid IV(A) biosynthesis (glycolipid biosynthesis) in Erwinia piriflorinigrans CFBP 5888.
